# Ribosome biogenesis in eukaryotes - Photobacterium damselae subsp. damselae
KEGG pathway pds03008
Organism: Photobacterium damselae subsp. damselae (Prokaryotes > Bacteria > other Gammaproteobacteria > Photobacterium)
The steps and any description are KEGG's general ones. This genome's genes are matched to them by orthology.
Class: Genetic Information Processing > Translation

Genes:
CAY62_11685: ribonuclease III [K03685; EC 3.1.26.3]
CAY62_00740: oligoribonuclease [K13288; EC 3.1.-.-]
